A KEGG organism pathway
Organism: Flavivirga abyssicola (Prokaryotes > Bacteria > Bacteroidota > Flavivirga)
Genes are placed on KEGG's reference pathway by orthology. The organism may not use every step.

[Reaction sequence 1]
(1) D-Glucose 1-phosphate => dTDP-glucose. dTTP + D-Glucose 1-phosphate <=> Diphosphate + dTDP-glucose (R02328, EC 2.7.7.24). Catalysed by glucose-1-phosphate thymidylyltransferase: Q4Q34_06840, rfbA (Q4Q34_07135), rfbA (Q4Q34_17300).
(2) dTDP-glucose => dTDP-4-oxo-6-deoxy-D-glucose. dTDP-glucose <=> dTDP-4-oxo-6-deoxy-D-glucose + H2O (R06513, EC 4.2.1.46). Catalysed by dTDP-glucose 4,6-dehydratase: Q4Q34_07050, rfbB (Q4Q34_07140), rfbB (Q4Q34_17295).
(3) dTDP-4-oxo-6-deoxy-D-glucose <=> dTDP-4-dehydro-beta-L-rhamnose (R06514, EC 5.1.3.13). Catalysed by dTDP-4-dehydrorhamnose 3,5-epimerase: rfbC (Q4Q34_07165).
(4) dTDP-4-dehydro-beta-L-rhamnose => dTDP-L-rhamnose. dTDP-L-rhamnose + NADP+ <=> dTDP-4-dehydro-beta-L-rhamnose + NADPH + H+ (R02777, EC 1.1.1.133). Catalysed by dTDP-4-dehydrorhamnose reductase: rfbD (Q4Q34_07160).

[Reaction sequence 2 (genes listed for only part of it)]
(1) dTDP-4-oxo-6-deoxy-D-glucose => dTDP-3,4-dioxo-2,6-dideoxy-D-glucose. dTDP-4-oxo-6-deoxy-D-glucose <=> dTDP-3,4-dioxo-2,6-dideoxy-D-glucose + H2O (R05518, EC 4.2.1.159). Catalysed by dTDP-4-dehydro-6-deoxy-alpha-D-glucopyranose 2,3-dehydratase: Q4Q34_07125.
(2) dTDP-3,4-dioxo-2,6-dideoxy-D-glucose => dTDP-4-oxo-2,6-dideoxy-D-glucose. dTDP-3,4-dioxo-2,6-dideoxy-D-glucose + NADPH + H+ <=> dTDP-4-oxo-2,6-dideoxy-D-glucose + NADP+ (R05526, EC 1.1.1.384). Catalysed by dTDP-3,4-didehydro-2,6-dideoxy-alpha-D-glucose 3-reductase: Q4Q34_07120.
(3) dTDP-4-oxo-2,6-dideoxy-D-glucose => dTDP-4-oxo-2,6-dideoxy-L-mannose. Reaction R08597. No gene is listed for this step.
(4) dTDP-4-oxo-2,6-dideoxy-L-mannose => dTDP-L-olivose. Reaction R06434. No gene is listed for this step.

The pathway described above: Polyketide sugar unit biosynthesis - Flavivirga abyssicola
KEGG pathway fay00523
Class: Metabolism > Metabolism of terpenoids and polyketides

[Modules complete in this genome]
dTDP-L-Rha biosynthesis, Glc-1P => dTDP-L-Rha (M00793)
